Organism: Cyanobium usitatum str. Tous. Proteins placed by automatic annotation (unreviewed entries).

Member: anhydro-N-acetylmuramic acid kinase (EC 2.7.1.170). Genes: anmK (C7K55_09830, A0A2P7MTH7)
  1,6-anhydro-N-acetyl-beta-muramate + ATP + H2O = N-acetyl-D-muramate 6-phosphate + ADP + H(+) [RHEA:24952]

Pathway: 1,6-anhydro-N-acetylmuramate degradation (amino-sugar metabolism) in Cyanobium usitatum str. Tous.
